AGORA2 Flavonifractor plautii ERR1022312: Pentose and glucuronate interconversions
Organism: Flavonifractor plautii ERR1022312
3 reactions and 3 genes.

1. Lacaldehyde reductase (R-propane-1,2-diol forming), NADPH, EC 1.1.1.21
   H+ + (R)-lactaldehyde + NADPH <=> (R)-propane-1,2-diol + NADP+  (cytosol)
   Genes: ERR1022312.contigs.RAST.CDS.2338

2. D-mannonate hydrolyase, EC 4.2.1.8
   D-Mannonate => 2-Dehydro-3-deoxy-D-gluconate + H2O  (cytosol)
   Genes: ERR1022312.contigs.RAST.CDS.1545

3. 2-dehydro-3-deoxygluconokinase, EC 2.7.1.178, 2.7.1.45
   2-Dehydro-3-deoxy-D-gluconate + ATP => 2-Dehydro-3-deoxy-D-gluconate 6-phosphate + ADP + H+  (cytosol)
   Genes: ERR1022312.contigs.RAST.CDS.941

Genes: ERR1022312.contigs.RAST.CDS.941, ERR1022312.contigs.RAST.CDS.2338, ERR1022312.contigs.RAST.CDS.1545